Organism: Streptomyces spectabilis. Proteins placed by automatic annotation (unreviewed entries).

Other members. Genes: FHS40_001228 (A0A7W8ESZ5)

Pathway: prephenate biosynthesis (metabolic intermediate biosynthesis) in Streptomyces spectabilis.
